Osmoregulated periplasmic glucan (OPG) biosynthesis in Candidatus Rhodobacter oscarellae

Class: Glycan metabolism. Proteins placed by automatic annotation (unreviewed entries).

Other members. Genes: AIOL_000071 (A0A0J9EAW4)
